A KEGG organism pathway
Organism: Halomicrobium sp. LC1Hm (Prokaryotes > Archaea > Methanobacteriota > Halomicrobium)
Derived from the reference map by orthology, which does not show that the pathway is active here.

Genes:
* eno (LC1Hm_1943): Enolase [K01689; EC 4.2.1.11]
* vacB (LC1Hm_2802): Exoribonuclease R [K12573; EC 3.1.13.1]
* rnj (LC1Hm_1951): Ribonuclease J [K12574; EC 3.1.-.-]
* dnaK (LC1Hm_2191): Chaperone DnaK (HSP70) [K04043]
* dnaK (LC1Hm_4091): Molecular chaperone DnaK [K04043]
* ppk (LC1Hm_1091): Polyphosphate kinase [K00937; EC 2.7.4.1]

This pathway is RNA degradation - Halomicrobium sp. LC1Hm.
KEGG pathway hall03018
Class: Genetic Information Processing > Folding, sorting and degradation

The correct processing, quality control and turnover of cellular RNA molecules are critical to many aspects in the expression of genetic information. In eukaryotes, two major pathways of mRNA decay exist and both pathways are initiated by poly(A) shortening of the mRNA. In the 5' to 3' pathway, this is followed by decapping which then permits the 5' to 3' exonucleolytic degradation of transcripts. In the 3' to 5' pathway, the exosome, a large multisubunit complex, plays a key role. The exosome exists in archaeal cells, too. In bacteria, endoribonuclease E, a key enzyme involved in RNA decay and processing, organizes a protein complex called degradosome. RNase E or R interacts with the phosphate-dependent exoribonuclease polynucleotide phosphorylase, DEAD-box helicases, and additional factors in the RNA-degrading complex.
